Organism: Rhynchosporium graminicola. Proteins placed by automatic annotation (unreviewed entries).

Member: deoxyhypusine monooxygenase (EC 1.14.99.29). Genes: LIA1 (RCO7_04574, A0A1E1JT97)
  [eIF5A protein]-deoxyhypusine + AH2 + O2 = [eIF5A protein]-hypusine + A + H2O [RHEA:14101]

Pathway: eIF5A hypusination (protein modification) in Rhynchosporium graminicola.
